A KEGG organism pathway
Organism: Deinococcus sp. AJ005 (Prokaryotes > Bacteria > Deinococcota > Deinococcus)
The steps and any description are KEGG's general ones. This genome's genes are matched to them by orthology.

Reactions
  Digalactosylceramide => Galactosylceramide. Digalactosylceramide + H2O <=> Galactosylceramide + D-Galactose (R04019, EC 3.2.1.22). Catalysed by alpha-galactosidase: DAAJ005_03965; alpha-galactosidase: DAAJ005_16245.
  Gangliotriaosylceramide-II3 sulfate => Lactosylceramide sulfate. Gangliotriaosylceramide-II3 sulfate + H2O <=> Lactosylceramide sulfate + N-Acetyl-D-galactosamine (R12963, EC 3.2.1.52). Catalysed by hexosaminidase: DAAJ005_10095.
  Globoside => alpha-D-Galactosyl-(1->4)-beta-D-galactosyl-(1->4)-beta-D-glucosyl-(1<->1)-ceramide. alpha-D-Galactosyl-(1->4)-beta-D-galactosyl-(1->4)-beta-D-glucosyl-(1<->1)-ceramide + N-Acetyl-D-galactosamine <=> Globoside + H2O (R04184, EC 3.2.1.52). Catalysed by hexosaminidase: DAAJ005_10095.
  alpha-D-Galactosyl-(1->4)-beta-D-galactosyl-(1->4)-beta-D-glucosyl-(1<->1)-ceramide => Lactosylceramide. alpha-D-Galactosyl-(1->4)-beta-D-galactosyl-(1->4)-beta-D-glucosyl-(1<->1)-ceramide + H2O <=> D-Galactose + Lactosylceramide (R03618, EC 3.2.1.22). Catalysed by alpha-galactosidase: DAAJ005_03965; alpha-galactosidase: DAAJ005_16245.
  N-Acetyl-D-galactosaminyl-(N-acetylneuraminyl)-D-galactosyl-D-glucosylceramide => GM3. N-Acetyl-D-galactosaminyl-(N-acetylneuraminyl)-D-galactosyl-D-glucosylceramide + H2O <=> GM3 + N-Acetyl-D-galactosamine (R04586, EC 3.2.1.52). Catalysed by hexosaminidase: DAAJ005_10095.
  GA2 => Lactosylceramide. GA2 + H2O <=> Lactosylceramide + N-Acetyl-D-galactosamine (R03492, EC 3.2.1.52). Catalysed by hexosaminidase: DAAJ005_10095.

The pathway described above: Sphingolipid metabolism - Deinococcus sp. AJ005
KEGG pathway dein00600
Class: Metabolism > Lipid metabolism
